EMBL GEMs Paracoccus versutus DSM 582: Putative Transporters
Organism: Paracoccus versutus DSM 582
4 reactions and 2 genes.
The model file names no subsystems; reactions are grouped by the subsystem or pathway that their identifiers have in BiGG, VMH, KEGG or MetaCyc, so a group may be only a fragment of its pathway.

1. Cyanate transport via proton symport (CYNTt2)
   Cyanate [extracellular space] + H+ [extracellular space] => Cyanate [cytosol] + H+ [cytosol]
   Genes: WP_052096189.1

2. D-galactarte transport via proton symport, reversible (GALCTt2r)
   D-Galactarate [extracellular space] + H+ [extracellular space] <=> D-Galactarate [cytosol] + H+ [cytosol]

3. 3-hydroxycinnamic acid transport via proton symport, reversible (HCINNMt2r)
   3-hydroxycinnamic acid [extracellular space] + H+ [extracellular space] <=> 3-hydroxycinnamic acid [cytosol] + H+ [cytosol]
   Genes: WP_052096103.1

4. 3-(3-hydroxyphenyl)propionate transport via proton symport, reversible (HPPPNt2r)
   3-(3-hydroxy-phenyl)propionate [extracellular space] + H+ [extracellular space] <=> 3-(3-hydroxy-phenyl)propionate [cytosol] + H+ [cytosol]
   Genes: WP_052096103.1

Genes: WP_052096189.1, WP_052096103.1